Tetrahydrofolate biosynthesis in Marinomonas polaris DSM 16579

Class: Cofactor biosynthesis. Proteins placed by automatic annotation (unreviewed entries).

Sub-pathway: 2-amino-4-hydroxy-6-hydroxymethyl-7,8-dihydropteridine diphosphate from 7,8-dihydroneopterin triphosphate
Step 3 of 4: dihydroneopterin aldolase (EC 4.1.2.25); 7,8-dihydroneopterin epimerase (EC 5.1.99.8). Genes: SAMN02745753_02811 (A0A1M5F7C8)
  7,8-dihydroneopterin = 6-hydroxymethyl-7,8-dihydropterin + glycolaldehyde [RHEA:10540]
  7,8-dihydroneopterin = 7,8-dihydromonapterin [RHEA:45328]

Sub-pathway: 7,8-dihydrofolate from 2-amino-4-hydroxy-6-hydroxymethyl-7,8-dihydropteridine diphosphate and 4-aminobenzoate
Step 1 of 2: dihydropteroate synthase (EC 2.5.1.15). Genes: SAMN02745753_02784 (A0A1M5F4E2)
  (7,8-dihydropterin-6-yl)methyl diphosphate + 4-aminobenzoate = 7,8-dihydropteroate + diphosphate [RHEA:19949]
Step 2 of 2: tetrahydrofolate synthase (EC 6.3.2.17); dihydrofolate synthase (EC 6.3.2.12). Genes: SAMN02745753_01615 (A0A1M5A6J1)
  (6S)-5,6,7,8-tetrahydrofolyl-(gamma-L-Glu)(n) + L-glutamate + ATP = (6S)-5,6,7,8-tetrahydrofolyl-(gamma-L-Glu)(n+1) + ADP + phosphate + H(+) [RHEA:10580]
  7,8-dihydropteroate + L-glutamate + ATP = 7,8-dihydrofolate + ADP + phosphate + H(+) [RHEA:23584]
  10-formyltetrahydrofolyl-(gamma-L-Glu)(n) + L-glutamate + ATP = 10-formyltetrahydrofolyl-(gamma-L-Glu)(n+1) + ADP + phosphate + H(+) [RHEA:51904]
  (6R)-5,10-methylenetetrahydrofolyl-(gamma-L-Glu)(n) + L-glutamate + ATP = (6R)-5,10-methylenetetrahydrofolyl-(gamma-L-Glu)(n+1) + ADP + phosphate + H(+) [RHEA:51912]

Sub-pathway: 5,6,7,8-tetrahydrofolate from 7,8-dihydrofolate
Step 1 of 1: dihydrofolate reductase (EC 1.5.1.3). Genes: SAMN02745753_04058 (A0A1M5KGQ6)
  (6S)-5,6,7,8-tetrahydrofolate + NADP(+) = 7,8-dihydrofolate + NADPH + H(+) [RHEA:15009]

Not placed at a step:
Other members. Genes: SAMN02745753_00174 (A0A1M4T0K3), SAMN02745753_04519 (A0A1M5MT19)
